Citric Acid Cycle in Chryseobacterium frigidisoli DSM 26000
Subsystem of EMBL GEMs Chryseobacterium frigidisoli DSM 26000, a genome-scale metabolic model of Chryseobacterium frigidisoli DSM 26000. It holds 11 reactions and 12 genes.
The model file names no subsystems; reactions are grouped by the subsystem or pathway that their identifiers have in BiGG, VMH, KEGG or MetaCyc, so a group may be only a fragment of its pathway.

1. Oxoglutarate dehydrogenase (dihydrolipoamide S-succinyltransferase) (AKGDb), EC 2.3.1.61
   CoA + S Succinyldihydrolipoamide → Succinyl-CoA + Dihydrolipoamide  (cytosol)
   Genes: WP_090078980.1

2. Succinyl-CoA synthetase (ADP-forming) (SUCOAS), EC 6.2.1.5
   ATP + CoA + Succinate ⇌ ADP + Phosphate + Succinyl-CoA  (cytosol)
   Genes: WP_090078178.1 and WP_090079624.1

3. Fumarase (FUM), EC 4.2.1.2
   Fumarate + H2O ⇌ L-Malate  (cytosol)
   Genes: WP_090080922.1

4. Malate dehydrogenase (MDH), EC 1.1.1.37
   L-Malate + NAD+ ⇌ H+ + NADH + Oxaloacetate  (cytosol)
   Genes: WP_090082355.1

5. Citrate synthase (CS), EC 2.3.3.3
   Acetyl-CoA + H2O + Oxaloacetate → Citrate + CoA + H+  (cytosol)
   Genes: WP_090079650.1

6. Aconitase (ACONT), EC 4.2.1.3
   Citrate ⇌ Isocitrate  (cytosol)
   Genes: WP_090081350.1

7. Isocitrate dehydrogenase (NADP) (ICDHyr), EC 1.1.1.42
   Isocitrate + NADP+ ⇌ 2-Oxoglutarate + CO2 + NADPH  (cytosol)
   Genes: WP_090078423.1

8. 2-Oxogluterate dehydrogenase (AKGDH), EC 2.3.1.61
   2-Oxoglutarate + CoA + NAD+ → CO2 + NADH + Succinyl-CoA  (cytosol)
   Genes: WP_090078980.1 and WP_090078981.1 and WP_090080763.1

9. 2 oxoglutarate decarboxylase (OXGDC), EC 4.1.1.71
   2-Oxoglutarate + H+ → CO2 + Succinic semialdehyde  (cytosol)
   Genes: WP_090079915.1

10. Malate dehydrogenase (ubiquinone 8 as acceptor) (MDH2)
   L-Malate + Ubiquinone-8 → Oxaloacetate + Ubiquinol-8  (cytosol)
   Genes: WP_090078695.1

11. Malate dehydrogenase (menaquinone 8 as acceptor) (MDH3)
   L-Malate + Menaquinone 8 → Menaquinol 8 + Oxaloacetate  (cytosol)
   Genes: WP_090078695.1

Genes: WP_090081350.1, WP_090078980.1, WP_090078981.1, WP_090080763.1, WP_090079650.1, WP_090080922.1, WP_090078423.1, WP_090082355.1, WP_090078695.1, WP_090079915.1, WP_090078178.1, WP_090079624.1